Organism: Glycine max
Source: MapMan bin assignment (PLAZA 5.0)

Genes assigned to this bin (3):
- LOC100777459 (DNA damage-binding protein 1)
- Glyma.U032008
- Glyma.12G078402

MapMan bin: Protein homeostasis > ubiquitin-proteasome system > ubiquitin-fold protein conjugation > Cullin-based ubiquitylation complexes > CUL4-DDB1 E3 ubiquitin ligase complexes > core adapter component DDB1
Identifier: 19.2.2.8.3.2
Parent bin: Protein homeostasis > ubiquitin-proteasome system > ubiquitin-fold protein conjugation > Cullin-based ubiquitylation complexes > CUL4-DDB1 E3 ubiquitin ligase complexes
